Organism: Zea mays
Source: MapMan bin assignment (PLAZA 5.0)

Genes assigned to this bin (2):
- LOC100383928 (protein phosphatase homolog2)
- LOC541950 (uncharacterized LOC541950)

MapMan bin: Chromatin organisation > post-translational histone modification > histone acetylation > NuA4 histone acetyltransferase complex > Piccolo module > acetyltransferase component HAM
Identifier: 12.3.1.1.1.3
Parent bin: Chromatin organisation > post-translational histone modification > histone acetylation > NuA4 histone acetyltransferase complex > Piccolo module
